Exchange and demand reactions in Rhodobacter capsulatus SB 1003
Subsystem of EMBL GEMs Rhodobacter capsulatus SB 1003, a genome-scale metabolic model of Rhodobacter capsulatus SB 1003. It holds 144 reactions.

Boundary reactions, extracellular space, both ways: D-Glucose; H2O; H+; L-Leucine; 3'-AMP; 3'-cmp; 3'-GMP; 3 Hydroxyphenylacetic acid; 3'-UMP; 4-Hydroxybenzaldehyde; L-Alanine; Chloride; Dextrin; Acetaldehyde; Acetate; Phosphate; R Acetoin; Ammonium; Agmatine; 2-Oxoglutarate; L-Malate; L-Asparagine; L-Cysteine; D-Alanine; L-Glutamine; Glycine; L-Threonine; L-Arginine; Maltose; N-Acetyl-D-glucosamine(anhydrous)N-Acetylmuramic acid; D Arabinose; Fe3+; L-Lysine; Ornithine; Arsenite; Arsenate; Potassium; L-Proline; Methanol; Butanol; Butanesulfonate; Butyrate (n-C4:0); Benzaldehyde; Calcium; Choline sulfate; Magnesium; Mn2+; Co2+; Zinc; Succinate; Formate; CO2; Cu2+; Cu+; O2; L-Glutamate; Diacetyl; Decanoate (n-C10:0); 2-Dehydro-3-deoxy-D-gluconate; Deoxyribose; D-Serine; 1-deoxy-D-xylulose; Phosphoethanolamine KDO(2)-lipid (A); D-Galacturonate; Ethanolamine; Ethanesulfonate; Ethanol; H2; Fe2+; Enterochelin; Fe-enterobactin; D-Fructose; Fumarate; Sn-Glycero-3-phosphocholine; Sn-Glycero-3-phospho-1-inositol; Glycerophosphoserine; D-Galactose; D-Glucuronate; Glycerol 3-phosphate; Glycine betaine; Glycerol 2-phosphate; Glycolate; Glycerol; Guanine; Hydrogen sulfide; Protoheme; Hexanesulfonate; L-Histidine; 4-Hydroxyphenylacetate; Hypoxanthine; Taurine; Indole 3 acetaldehyde; L-Isoleucine; Isethionic acid; KDO(2)-lipid IV(A); Lactose; Maltoheptaose; D-Mannose 6-phosphate; Two linked disacharide pentapeptide murein units (uncrosslinked, middle of chain); Two disacharide linked murein units, pentapeptide crosslinked tetrapeptide (A2pm->D-ala) (middle of chain); Three disacharide linked murein units (pentapeptide crosslinked tetrapeptide (A2pm->D-ala) tetrapeptide corsslinked tetrapeptide (A2pm->D-ala)) (middle of chain); Two disacharide linked murein units, tetrapeptide corsslinked tetrapeptide (A2pm->D-ala) (middle of chain); Three disacharide linked murein units (tetrapeptide crosslinked tetrapeptide (A2pm->D-ala) & tetrapeptide corsslinked tetrapeptide (A2pm->D-ala)) (middle of chain); Two linked disacharide pentapeptide and tetrapeptide murein units (uncrosslinked, middle of chain); Two linked disacharide tetrapeptide murein units (uncrosslinked, middle of chain); Two linked disacharide tetrapeptide and tripeptide murein units (uncrosslinked, middle of chain); Two linked disacharide pentapeptide and tripeptide murein units (uncrosslinked, middle of chain); L-Methionine; Molybdate; Methanesulfonate; Nitrite; Nitrate; Undecaprenyl diphosphate galactose-rhamnose-mannose-abequose-acetyl; Octanoate (n-C8:0); Phenylacetic acid; Propionate (n-C3:0); L-Prolinylglycine; Psicoselysine; Putrescine; Pyruvate; Sulfate; L-Valine; Ribitol; Spermidine; Urea; D-Ribose; Salmochelin-S4-Fe-III; Salmochelin-S4; Sulfite; Sulfur; Sucrose; L-tartrate; Thiamin; Trimethylamine; Trimethylamine N-oxide; Toluene; Trehalose; Thiosulfate; D-Xylose.
Boundary reactions, cytosol, leaves the system: 2-Octaprenyl-6-hydroxyphenol; 5'-deoxyribose; Bis-molybdopterin guanine dinucleotide; Lipoate (protein bound); Siroheme.